Target: Tssk3
Organism: Rattus norvegicus (translated from human by orthology)
Identifier: F7FCD8

Regulation collected from pathway and interaction resources:
- Pdk1 activates Tssk3 [RLIMS-P, Wang, phosphoELM; PMID 16336268]
- Pdpk1 activates Tssk3 [SIGNOR; PMID 16336268]
- Tssk3 activates Tssk3 [Kinexus, SIGNOR, phosphoELM; PMID 16336268]
- A0A0G2JSI8 regulates transcription of Tssk3 [HTRIdb; PMID 20610535]
- Binding partners, no direction known: A0A0G2K9L6 [HuRI, IntAct; PMID 25416956, 32296183]; A6HIT0 [HuRI, IntAct; PMID 25416956, 32296183]; A6JZW6 [HuRI, IntAct; PMID 25416956, 32296183]; Ddit4l [HuRI, IntAct; PMID 32296183]; Lnx1 [HuRI, IntAct; PMID 25416956, 29892012, 32296183]; Vps52 [HuRI, IntAct; PMID 25416956, 32296183]